Pathway: ATP-dependent chromatin remodeling - Psilocybe cubensis (magic mushroom)
KEGG pathway pcub03082
Organism: Psilocybe cubensis (magic mushroom) (Eukaryotes > Fungi > Basidiomycetes > Agaricomycetes)
Projected from a reference pathway through KEGG orthologs, so not all of it need apply to this organism.
Only part of this genome's gene assignments is listed here.
Class: Genetic Information Processing > Chromosome

[Genes]
* JR316_0005394: RuvB ATP-dependent DNA helicase pontin [K04499; EC 5.6.2.4]
* JR316_0002106: Ubiquitin carboxyl-terminal hydrolase 2 [K05610; EC 3.4.19.12]
* JR316_0001183: Histone deacetylase 2 [K06067; EC 3.5.1.98]
* JR316_0004260: histone deacetylase (class I) Clr6 [K06067; EC 3.5.1.98]
* JR316_0004278: Histone deacetylase clr6 [K06067; EC 3.5.1.98]
* JR316_0005183: Histone deacetylase RPD3 [K06067; EC 3.5.1.98]
* JR316_0009218: Histone H2A [K11251]
* JR316_0011070: histone H2A.Z [K11251]
* JR316_0002019: Histone acetyltransferase ESA1 [K11304; EC 2.3.1.48]
* JR316_0004679: SWR1-complex protein 4 [K11324]
* JR316_0000222: RuvB-like protein 2 [K11338; EC 5.6.2.3]
* JR316_0007275: Actin-like protein ARP6 [K11662]
